ROBO3
Organism: Homo sapiens
Evidence: text mining, prediction, high-throughput screens or automatic expansion of pathway diagrams; not curated as such by hand
Identifier: Q96MS0
Protein name: Roundabout homolog 3

Text-mined or predicted regulation:
- Signalling regulators without a cited paper, each acts on ROBO3: SRC [Reactome]
- LHX2 (LIM/homeobox protein Lhx2) induces transcription of ROBO3 [ExTRI; PMID 20599893]
- Transcription factors without a cited paper, each regulates transcription of ROBO3: CTCF [HOCOMOCO, JASPAR, PAZAR, DoRothEA confidence C]; EGR1, ETS1, FOXA1, GATA2 [PAZAR, DoRothEA confidence D]; ESR1 [ARACNe-GTEx, PAZAR, DoRothEA confidence D]; HNF4A [JASPAR, PAZAR, DoRothEA confidence C]; PCGF2 [ReMap, DoRothEA confidence D]; TFAP2C [HOCOMOCO, PAZAR, DoRothEA confidence C]
- Phosphorylation at Tyr1019 by SRC [Reactome]